Organism: Macaca mulatta

Ligands in cell-cell communication lists:
CLEC4G: listed by ConnectomeDB2025; inferred from the human pair; PMID 26943817

Receptor: TYROBP
Protein name: TYRO protein tyrosine kinase-binding protein